Pathway: Monobactam biosynthesis - Acidipropionibacterium acidipropionici ATCC 4875
KEGG pathway pbo00261
Organism: Acidipropionibacterium acidipropionici ATCC 4875 (Prokaryotes > Bacteria > Actinomycetota > Acidipropionibacterium)
The steps and any description are KEGG's general ones. This genome's genes are matched to them by orthology.
Class: Metabolism > Biosynthesis of other secondary metabolites

Reactions
* L-Aspartate => 4-Phospho-L-aspartate. ATP + L-Aspartate <=> ADP + 4-Phospho-L-aspartate (R00480, EC 2.7.2.4). Catalysed by aspartate kinase: PACID_06200.
* Sulfate => Adenylyl sulfate. ATP + Sulfate <=> Diphosphate + Adenylyl sulfate (R00529, EC 2.7.7.4). Catalysed by sulfate adenylyltransferase subunit 1: cysN (PACID_01730); sulfate adenylyltransferase subunit 2: cysD (PACID_01720).
* Pyruvate + L-Aspartate 4-semialdehyde => (2S,4S)-4-Hydroxy-2,3,4,5-tetrahydrodipicolinate. L-Aspartate 4-semialdehyde + Pyruvate <=> (2S,4S)-4-Hydroxy-2,3,4,5-tetrahydrodipicolinate + H2O (R10147, EC 4.3.3.7). Catalysed by 4-hydroxy-tetrahydrodipicolinate synthase: dapA (PACID_11740).
* (2S,4S)-4-Hydroxy-2,3,4,5-tetrahydrodipicolinate => 2,3,4,5-Tetrahydrodipicolinate. 2,3,4,5-Tetrahydrodipicolinate + NAD+ + H2O <=> (2S,4S)-4-Hydroxy-2,3,4,5-tetrahydrodipicolinate + NADH + H+ (R04198, EC 1.17.1.8). Catalysed by 4-hydroxy-tetrahydrodipicolinate reductase: dapB (PACID_21670).
* (2S,4S)-4-Hydroxy-2,3,4,5-tetrahydrodipicolinate => 2,3,4,5-Tetrahydrodipicolinate. 2,3,4,5-Tetrahydrodipicolinate + NADP+ + H2O <=> (2S,4S)-4-Hydroxy-2,3,4,5-tetrahydrodipicolinate + NADPH + H+ (R04199, EC 1.17.1.8). Catalysed by 4-hydroxy-tetrahydrodipicolinate reductase: dapB.

Other genes on the map
* PACID_28040: Semialdehyde dehydrogenase [K00133; EC 1.2.1.11]
